# Cell cycle organisation > DNA replication > elongation > single-stranded-DNA binding RPA complex > component RPA1

Organism: Citrus clementina
Source: MapMan bin assignment (PLAZA 5.0)

Genes assigned to this bin (3):
- LOC18053774 (replication protein A 70 kDa DNA-binding subunit A)
- LOC18049728 (replication protein A 70 kDa DNA-binding subunit B)
- LOC18042296 (replication protein A 70 kDa DNA-binding subunit A)

Identifier: 13.2.3.5.1
Parent bin: Cell cycle organisation > DNA replication > elongation > single-stranded-DNA binding RPA complex
